Organism: Pisum sativum
Source: MapMan bin assignment (PLAZA 5.0)

Genes assigned to this bin (3):
- Psat2g162600
- Psat4g090800
- Psat6g102960

MapMan bin: External stimuli response > symbiont > symbiosis signalling pathway > LysM receptor kinase (NFR5/NFP)
Identifier: 26.10.1.2
Parent bin: External stimuli response > symbiont > symbiosis signalling pathway
